Arginine and proline metabolism - Lichenostomus cassidix (helmeted honeyeater)
KEGG pathway lcai00330
Organism: Lichenostomus cassidix (helmeted honeyeater)
The steps and any description are KEGG's general ones. This genome's genes are matched to them by orthology.
Only part of this genome's gene assignments is listed here.
Class: Metabolism > Amino acid metabolism

Creatine pathway (module M00047, complete in this genome):
1) L-Arginine <=> Guanidinoacetate. L-Arginine + Glycine <=> L-Ornithine + Guanidinoacetate (R00565, EC 2.1.4.1). Catalysed by glycine amidinotransferase: GATM (146432698).
2) Guanidinoacetate => Creatine. S-Adenosyl-L-methionine + Guanidinoacetate <=> S-Adenosyl-L-homocysteine + Creatine (R01883, EC 2.1.1.2). Catalysed by guanidinoacetate N-methyltransferase: GAMT (146426188).
3) Creatine => Phosphocreatine. ATP + Creatine <=> ADP + Phosphocreatine (R01881, EC 2.7.3.2). Catalysed by creatine kinase: CKMT2 (146424202), LOC146425453 (146425453), LOC146432463 (146432463), CKB (146435917).
4) Phosphocreatine => Creatinine. Phosphocreatine <=> Creatinine + Orthophosphate (R07420). Non-enzymatic.

Further reactions:
- L-Arginine => Agmatine. L-Arginine <=> Agmatine + CO2 (R00566, EC 4.1.1.19). Catalysed by arginine decarboxylase: AZIN2 (146427756).
- N4-Acetylaminobutanal => 4-Acetamidobutanoate. N4-Acetylaminobutanal + NAD+ + H2O <=> 4-Acetamidobutanoate + NADH + H+ (R05050, EC 1.2.1.3). Catalysed by aldehyde dehydrogenase family 9 member A1: ALDH9A1 (146434141).
- L-Arginine => N(omega)-Hydroxyarginine. L-Arginine + Oxygen + NADPH + H+ <=> N(omega)-Hydroxyarginine + NADP+ + H2O (R00558, EC 1.14.13.39). Catalysed by nitric-oxide synthase, brain: NOS1 (146430448); nitric-oxide synthase, inducible: NOS2 (146429290).
- N(omega)-Hydroxyarginine => Nitric oxide. NADPH + 2 N(omega)-Hydroxyarginine + 2 Oxygen + H+ <=> NADP+ + 2 Nitric oxide + 2 L-Citrulline + 2 H2O (R00111, EC 1.14.13.39). Catalysed by nitric-oxide synthase, brain: NOS1; nitric-oxide synthase, inducible: NOS2.
- 4-Aminobutanoate => 4-Guanidinobutanoate. L-Arginine + 4-Aminobutanoate <=> L-Ornithine + 4-Guanidinobutanoate (R01989, EC 2.1.4.1). Catalysed by glycine amidinotransferase: GATM.
- 4-Aminobutanoate => Homocarnosine. Homocarnosine + H2O <=> 4-Aminobutanoate + L-Histidine (R01992, EC 3.4.13.20). Catalysed by beta-Ala-His dipeptidase: CNDP1 (146441796).
- 4-Aminobutyraldehyde => 4-Aminobutanoate. 4-Aminobutyraldehyde + NADP+ + H2O <=> 4-Aminobutanoate + NADPH + H+ (R01986, EC 1.2.1.3). Catalysed by aldehyde dehydrogenase family 9 member A1: ALDH9A1.
- 4-Aminobutyraldehyde => 4-Aminobutanoate. 4-Aminobutyraldehyde + NAD+ + H2O <=> 4-Aminobutanoate + NADH + H+ (R02549, EC 1.2.1.3). Catalysed by aldehyde dehydrogenase family 9 member A1: ALDH9A1.

Modules complete in this genome:
- Creatine pathway (M00047)
